Regulon: Thecc1EG011764 targets
Species: Theobroma cacao
Database: PlantRegMap
Method: promoter scan with the factor's binding motif, no further support

Genes with the motif in their promoter (396):
Thecc1EG010966, Thecc1EG025271, Thecc1EG045431, Thecc1EG041806, Thecc1EG022174, Thecc1EG035479, Thecc1EG014942, Thecc1EG011046, Thecc1EG017169, Thecc1EG021546, Thecc1EG019058, Thecc1EG027229, Thecc1EG006101, Thecc1EG005999, Thecc1EG036884, Thecc1EG008242, Thecc1EG011022, Thecc1EG029864, Thecc1EG026803, Thecc1EG034179, Thecc1EG000422, Thecc1EG027056, Thecc1EG008841, Thecc1EG011830, Thecc1EG024071,
Thecc1EG020750, Thecc1EG006324, Thecc1EG041128, Thecc1EG010558, Thecc1EG022428, Thecc1EG014110, Thecc1EG012238, Thecc1EG037295, Thecc1EG007611, Thecc1EG016598, Thecc1EG010673, Thecc1EG025797, Thecc1EG006116, Thecc1EG016658, Thecc1EG024846, Thecc1EG007438, Thecc1EG016562, Thecc1EG001660, Thecc1EG021461, Thecc1EG020098, Thecc1EG011163, Thecc1EG001610, Thecc1EG004483, Thecc1EG001668, Thecc1EG026643,
Thecc1EG005558, Thecc1EG046760, Thecc1EG028937, Thecc1EG042808, Thecc1EG012298, Thecc1EG020543, Thecc1EG035580, Thecc1EG008254, Thecc1EG022034, Thecc1EG003862, Thecc1EG011751, Thecc1EG012031, Thecc1EG040398, Thecc1EG044568, Thecc1EG040775, Thecc1EG041982, Thecc1EG003965, Thecc1EG042058, Thecc1EG025035, Thecc1EG026468, Thecc1EG008797, Thecc1EG029623, Thecc1EG022475, Thecc1EG029387, Thecc1EG011784,
Thecc1EG013790, Thecc1EG005809, Thecc1EG014072, Thecc1EG027498, Thecc1EG015581, Thecc1EG018893, Thecc1EG016234, Thecc1EG011561, Thecc1EG006976, Thecc1EG022851, Thecc1EG044692, Thecc1EG029056, Thecc1EG034948, Thecc1EG041201, Thecc1EG029029, Thecc1EG015114, Thecc1EG041631, Thecc1EG004698, Thecc1EG024925, Thecc1EG010545, Thecc1EG016943, Thecc1EG026687, Thecc1EG019353, Thecc1EG037220, Thecc1EG020569,
Thecc1EG037898, Thecc1EG043683, Thecc1EG044491, Thecc1EG027165, Thecc1EG034115, Thecc1EG018751, Thecc1EG001699, Thecc1EG045326, Thecc1EG003800, Thecc1EG007642, Thecc1EG019156, Thecc1EG033873, Thecc1EG006481, Thecc1EG019207, Thecc1EG012168, Thecc1EG033872, Thecc1EG042466, Thecc1EG021958, Thecc1EG012639, Thecc1EG036823, Thecc1EG011760, Thecc1EG037145, Thecc1EG002110, Thecc1EG021591, Thecc1EG023100,
Thecc1EG025488, Thecc1EG015797, Thecc1EG016078, Thecc1EG038683, Thecc1EG016453, Thecc1EG019507, Thecc1EG031071, Thecc1EG003828, Thecc1EG002541, Thecc1EG019377, Thecc1EG000895, Thecc1EG019975, Thecc1EG015601, Thecc1EG042136, Thecc1EG038435, Thecc1EG008859, Thecc1EG041937, Thecc1EG037374, Thecc1EG035185, Thecc1EG015458, Thecc1EG034012, Thecc1EG029725, Thecc1EG041016, Thecc1EG045481, Thecc1EG005267,
Thecc1EG029246, Thecc1EG045250, Thecc1EG029829, Thecc1EG025037, Thecc1EG044370, Thecc1EG037862, Thecc1EG017443, Thecc1EG006272, Thecc1EG014871, Thecc1EG006270, Thecc1EG022210, Thecc1EG036456, Thecc1EG037768, Thecc1EG034763, Thecc1EG019687, Thecc1EG021070, Thecc1EG031831, Thecc1EG015188, Thecc1EG039252, Thecc1EG042062, Thecc1EG009952, Thecc1EG022079, Thecc1EG002913, Thecc1EG000639, Thecc1EG007366,
Thecc1EG001188, Thecc1EG021007, Thecc1EG045482, Thecc1EG023620, Thecc1EG029512, Thecc1EG037574, Thecc1EG020448, Thecc1EG018892, Thecc1EG026735, Thecc1EG006589, Thecc1EG043533, Thecc1EG032110, Thecc1EG046865, Thecc1EG037881, Thecc1EG044888, Thecc1EG034286, Thecc1EG001297, Thecc1EG015819, Thecc1EG024967, Thecc1EG014584, Thecc1EG035101, Thecc1EG012571, Thecc1EG001700, Thecc1EG007239, Thecc1EG035660,
Thecc1EG006993, Thecc1EG033979, Thecc1EG020765, Thecc1EG045194, Thecc1EG007817, Thecc1EG026129, Thecc1EG014277, Thecc1EG016860, Thecc1EG018363, Thecc1EG031332, Thecc1EG040232, Thecc1EG027157, Thecc1EG041728, Thecc1EG012486, Thecc1EG007786, Thecc1EG016660, Thecc1EG031546, Thecc1EG029655, Thecc1EG036457, Thecc1EG026633, Thecc1EG028448, Thecc1EG020487, Thecc1EG001404, Thecc1EG030027, Thecc1EG042438,
Thecc1EG024851, Thecc1EG037003, Thecc1EG024386, Thecc1EG037018, Thecc1EG031595, Thecc1EG000187, Thecc1EG005186, Thecc1EG030060, Thecc1EG029429, Thecc1EG002027, Thecc1EG013517, Thecc1EG042221, Thecc1EG020906, Thecc1EG043103, Thecc1EG024840, Thecc1EG037230, Thecc1EG036156, Thecc1EG024893, Thecc1EG017066, Thecc1EG037928, Thecc1EG016888, Thecc1EG036367, Thecc1EG025101, Thecc1EG019392, Thecc1EG013162,
Thecc1EG037767, Thecc1EG010479, Thecc1EG006772, Thecc1EG001779, Thecc1EG013879, Thecc1EG010886, Thecc1EG018356, Thecc1EG007435, Thecc1EG029654, Thecc1EG030894, Thecc1EG040521, Thecc1EG009063, Thecc1EG016205, Thecc1EG006527, Thecc1EG018742, Thecc1EG033328, Thecc1EG029774, Thecc1EG037559, Thecc1EG001628, Thecc1EG047060, Thecc1EG035658, Thecc1EG020856, Thecc1EG005374, Thecc1EG045435, Thecc1EG034697,
Thecc1EG030881, Thecc1EG035981, Thecc1EG020449, Thecc1EG021836, Thecc1EG021088, Thecc1EG035102, Thecc1EG014288, Thecc1EG011569, Thecc1EG035423, Thecc1EG030507, Thecc1EG000479, Thecc1EG004774, Thecc1EG035481, Thecc1EG019783, Thecc1EG029245, Thecc1EG025460, Thecc1EG029430, Thecc1EG034053, Thecc1EG012898, Thecc1EG022014, Thecc1EG011782, Thecc1EG016372, Thecc1EG005189, Thecc1EG004051, Thecc1EG027358,
Thecc1EG005768, Thecc1EG019335, Thecc1EG022310, Thecc1EG019956, Thecc1EG043518, Thecc1EG031948, Thecc1EG025791, Thecc1EG032837, Thecc1EG016837, Thecc1EG010153, Thecc1EG041543, Thecc1EG034407, Thecc1EG011076, Thecc1EG043919, Thecc1EG012532, Thecc1EG021363, Thecc1EG017299, Thecc1EG040652, Thecc1EG010818, Thecc1EG026699, Thecc1EG002665, Thecc1EG022695, Thecc1EG018903, Thecc1EG035994, Thecc1EG020810,
Thecc1EG037518, Thecc1EG006775, Thecc1EG035030, Thecc1EG009512, Thecc1EG038072, Thecc1EG036118, Thecc1EG007699, Thecc1EG018614, Thecc1EG000962, Thecc1EG031407, Thecc1EG016661, Thecc1EG004963, Thecc1EG004280, Thecc1EG034168, Thecc1EG016981, Thecc1EG036514, Thecc1EG018798, Thecc1EG002347, Thecc1EG007920, Thecc1EG010253, Thecc1EG012487, Thecc1EG036976, Thecc1EG025191, Thecc1EG012333, Thecc1EG019165,
Thecc1EG021303, Thecc1EG033351, Thecc1EG037467, Thecc1EG023455, Thecc1EG022690, Thecc1EG012239, Thecc1EG022873, Thecc1EG025494, Thecc1EG021037, Thecc1EG041630, Thecc1EG005555, Thecc1EG032439, Thecc1EG027549, Thecc1EG002755, Thecc1EG011522, Thecc1EG041387, Thecc1EG024761, Thecc1EG019154, Thecc1EG005749, Thecc1EG010478, Thecc1EG016517, Thecc1EG020917, Thecc1EG040664, Thecc1EG022627, Thecc1EG000423,
Thecc1EG037521, Thecc1EG031862, Thecc1EG013957, Thecc1EG014670, Thecc1EG030277, Thecc1EG042528, Thecc1EG013988, Thecc1EG002393, Thecc1EG020441, Thecc1EG037660, Thecc1EG015276, Thecc1EG004052, Thecc1EG006774, Thecc1EG030054, Thecc1EG011451, Thecc1EG041724, Thecc1EG043525, Thecc1EG019224, Thecc1EG029160, Thecc1EG015046, Thecc1EG000195
